Riboflavin biosynthesis in Aspergillus minisclerotigenes

Class: Cofactor biosynthesis. Proteins placed by automatic annotation (unreviewed entries).

Sub-pathway: 2-hydroxy-3-oxobutyl phosphate from D-ribulose 5-phosphate
Step 1 of 1: 3,4-dihydroxy-2-butanone-4-phosphate synthase (EC 4.1.99.12). Genes: BDV30DRAFT_110001 (A0A5N6J3Z7)
  D-ribulose 5-phosphate = (2S)-2-hydroxy-3-oxobutyl phosphate + formate + H(+) [RHEA:18457]

Sub-pathway: riboflavin from 2-hydroxy-3-oxobutyl phosphate and 5-amino-6-(D-ribitylamino)uracil
Step 1 of 2: 6,7-dimethyl-8-ribityllumazine synthase (EC 2.5.1.78). Genes: BDV30DRAFT_216590 (A0A5N6ITB3)
  (2S)-2-hydroxy-3-oxobutyl phosphate + 5-amino-6-(D-ribitylamino)uracil = 6,7-dimethyl-8-(1-D-ribityl)lumazine + phosphate + 2 H2O + H(+) [RHEA:26152]
